Organism: Sisymbrium irio
Source: PlantRegMap (part 3 of 3)
Method: promoter scan with the factor's binding motif, no further support

Genes with the motif in their promoter, continued:
676778910, 676736360, 676772512, 676740144, 676744552, 676716110, 676717508, 676721112, 676704792, 676778000, 676774302, 676722206, 676765234, 676714716, 676759720, 676793340, 676728914, 676754718, 676726980, 676727404, 676702878, 676768430, 676755446, 676733878, 676789648,
676756184, 676760398, 676790830, 676711090, 676784018, 676758684, 676768350, 676735520, 676763262, 676731460, 676700762, 676741448, 676710478, 676790772, 676780844, 676727986, 676771692, 676703128, 676709380, 676726534, 676712582, 676720982, 676767142, 676784004, 676779632,
676790832, 676760910, 676765128, 676772750, 676723092, 676706774, 676730504, 676753798, 676704482, 676779194, 676735636, 676755910, 676790564, 676772422, 676709546, 676787164, 676768812, 676740266, 676730388, 676785930, 676743624, 676748474, 676790300, 676752364, 676732178,
676719042, 676782942, 676714068, 676772812, 676769216, 676726386, 676768822, 676702882, 676755682, 676763112, 676778620, 676760810, 676750488, 676787878, 676760816, 676708180, 676792432, 676734196, 676733016, 676721988, 676777738, 676742316, 676707112, 676718518, 676743946,
676737468, 676782120, 676714104, 676739338, 676746694, 676728242, 676722710, 676752888, 676711938, 676771728, 676735728, 676775494, 676778898, 676761910, 676728668, 676769864, 676758760, 676779600, 676712570, 676708644, 676710884, 676744306, 676709994, 676733590, 676767728,
676765322, 676706828, 676763646, 676744754, 676723264, 676759086, 676741070, 676775520, 676739630, 676791952, 676777982, 676748292, 676745672, 676749062, 676788328, 676770640, 676784602, 676748478, 676749544, 676702258, 676706780, 676749884, 676705506, 676730172, 676710988,
676706950, 676794670, 676715306, 676719188, 676749108, 676709104, 676770080, 676705416, 676712794, 676700346, 676792238, 676758636, 676747058, 676749122, 676737884, 676717400, 676737702, 676746766, 676734274, 676729334, 676704276, 676780112, 676748842, 676716484, 676717136,
676748024, 676734518, 676723062, 676769168, 676730734, 676766026, 676773856, 676716262, 676697654, 676742668, 676729356, 676702612, 676765224, 676715948, 676734818, 676759962, 676747788, 676739818, 676709784, 676716014, 676779088, 676774484, 676749866, 676709332, 676780254,
676700808, 676711428, 676772164, 676787958, 676767858, 676774486, 676717408, 676710438, 676780700, 676704512, 676696506, 676784700, 676746876, 676707110, 676725744, 676715014, 676757300, 676779900, 676768196, 676745596, 676720950, 676772156, 676751508, 676727306, 676754080,
676756944, 676711636, 676704998, 676730752, 676711390, 676723072, 676766440, 676771176, 676775222, 676731360, 676766718, 676763726, 676727444, 676724206, 676756560, 676702774, 676787690, 676741994, 676708550, 676757970, 676754946, 676791470, 676792286, 676760302, 676702978,
676787954, 676729482, 676708760, 676727998, 676778554, 676740340, 676779708, 676755276, 676716072, 676738382, 676756430, 676724780, 676779486, 676758674, 676783662, 676794052, 676776370, 676755548, 676782488, 676744708, 676792706, 676787420, 676791124, 676723542, 676756486,
676729156, 676760722, 676775054, 676745264, 676701948, 676708094, 676722702, 676743138, 676745888, 676789962, 676744394, 676714226, 676767434, 676764474, 676775032, 676730148, 676743564, 676720148, 676783406, 676722232, 676741400, 676747332, 676793842, 676749126, 676762968,
676755070, 676726506, 676789804, 676710616, 676789348, 676770902, 676783496, 676773800, 676748486, 676755858, 676724252, 676758370, 676705400, 676786124, 676713766, 676737846, 676783610, 676744610, 676790758, 676776028, 676787342, 676790980, 676756472, 676791836, 676747344,
676708496, 676773810, 676792654, 676728212, 676713266, 676731090, 676794328, 676745750, 676769254, 676780584, 676745856, 676749224, 676759944, 676703052, 676749698, 676772332, 676757188, 676737668, 676772204, 676732634, 676739700, 676784510, 676752042, 676703894, 676792998,
676776204, 676721518, 676767726, 676760066, 676765876, 676735022, 676751138, 676751134, 676769160, 676723886, 676725036, 676771524, 676752152, 676704118, 676756338, 676774596, 676786448, 676747686, 676741840, 676758000, 676707824, 676760156, 676721246, 676761516, 676759722,
676697926, 676761402, 676741838, 676777714, 676780274, 676784272, 676715538, 676732072, 676698632, 676749120, 676718858, 676755832, 676751782, 676779188, 676719260, 676727202, 676738698, 676746088, 676712064, 676703244, 676763574, 676724422, 676733972, 676716696, 676757082,
676712598, 676774632, 676741116, 676774150, 676787442, 676779908, 676752730, 676721304, 676784904, 676761334, 676785192, 676784540, 676763564, 676743922, 676714752, 676774644, 676794564, 676778694, 676699734, 676789520, 676728402, 676793412, 676712266, 676708722, 676760550,
676720764, 676730764, 676751976, 676753744, 676708942, 676726516, 676707594, 676755702, 676732674, 676747108, 676702770, 676723556, 676747194, 676767584, 676773104, 676696998, 676749244, 676748218, 676706368, 676741770, 676722864, 676755648, 676737658, 676768706, 676727298,
676742782, 676702350, 676763288, 676739320, 676754020, 676765010, 676784128, 676778438, 676766280, 676727046, 676716726, 676781152, 676790278, 676772844, 676731514, 676779508, 676728566, 676754374, 676736744, 676758072, 676759638, 676739016, 676763364, 676743632, 676757424,
676715354, 676735290, 676739642, 676725894, 676781126, 676721368, 676723538, 676705890, 676750280, 676754526, 676777788, 676701282, 676769340, 676723528, 676746608, 676750704, 676790154, 676790312, 676760458, 676715056, 676747740, 676731358, 676788296, 676782570, 676775388,
676725568, 676785660, 676778812, 676727000, 676711492, 676762996, 676753982, 676781778, 676792178, 676760430, 676753104, 676760652, 676760260, 676704760, 676723468, 676790692, 676721862, 676755940, 676753002, 676708108, 676780242, 676772070, 676788416, 676696316, 676706734,
676765586, 676766846, 676751934, 676744092, 676702634, 676771602, 676724136, 676754902, 676696758, 676786192, 676731018, 676746522, 676706108, 676779612, 676699534, 676754864, 676785932, 676733418, 676741948, 676785730, 676733612, 676700532, 676762270, 676744258, 676752318,
676774594, 676720694, 676720464, 676755408, 676695796, 676776882, 676706832, 676781936, 676709024, 676744040, 676751536, 676711470, 676715898, 676759090, 676739894, 676775574, 676792758, 676768862, 676710396, 676756170, 676753288, 676716716, 676753706, 676732104, 676727454,
676737800, 676713222, 676705982, 676727284, 676774592, 676742012, 676747950, 676780040, 676791206, 676715886, 676728656, 676783616, 676723614, 676742338, 676725098, 676734180, 676792848, 676742170, 676756706, 676726074, 676756140, 676734154, 676744608, 676714750, 676725854,
676723238, 676752590, 676715268, 676753862, 676731686, 676778094, 676725648, 676764482, 676759420, 676759768, 676773850, 676766620, 676749928, 676752566, 676751142, 676778172, 676747190, 676787792, 676728798, 676718022, 676764956, 676730130, 676785060, 676770574, 676739714,
676784898, 676780470, 676721960, 676735682, 676790136, 676743056, 676766068, 676721588, 676708334, 676736536, 676761218, 676733046, 676788930, 676719142, 676696794, 676712318, 676759414, 676742656, 676735000, 676776024, 676792368, 676777698, 676737266, 676735010, 676792164,
676731816, 676727792, 676767060, 676701888, 676755534, 676779704, 676724680, 676773204, 676724994, 676730104, 676741502, 676773102, 676772334, 676788976, 676743140, 676769452, 676719312, 676777138, 676729706, 676771710, 676751566, 676758194, 676705832, 676756880, 676705700,
676780082, 676724256, 676737772, 676732174, 676779858, 676787608, 676784670, 676710386, 676777148, 676767268, 676781990, 676763704, 676770312, 676762366, 676775306, 676720624, 676727972, 676728110, 676768260, 676716582, 676695842, 676727084, 676727370, 676781974, 676722300,
676788344, 676753492, 676721162, 676761816, 676782650, 676737320, 676741888, 676780848, 676758022, 676729516, 676766044, 676740358, 676720074, 676759060, 676765052, 676744680, 676751898, 676783420, 676787126, 676745424, 676771628, 676744150, 676759160, 676768192, 676745774,
676764326, 676732288, 676707866, 676750800, 676738022, 676781726, 676765118, 676749694, 676708838, 676703114, 676776456, 676777652, 676710426, 676730474, 676781050, 676787324, 676696302, 676778268, 676776042, 676781556, 676708898, 676789690, 676707700, 676743752, 676737556,
676776070, 676790068, 676785426, 676749768, 676737992, 676789670, 676754250, 676703410, 676773308, 676721010, 676749654, 676745854, 676782324, 676787200, 676748468, 676777552, 676743912, 676759496, 676710654, 676707944, 676770402, 676756798, 676758096, 676728574, 676752072,
676752102, 676778126, 676754124, 676789396, 676725862, 676751184, 676777776, 676711320, 676733554, 676782470, 676723636, 676733404, 676742228, 676764826, 676707560, 676753240, 676776682, 676705008, 676697714, 676788942, 676731302, 676756770, 676757804, 676791988, 676777704,
676745760, 676779010, 676717258, 676709294, 676756900, 676776228, 676714194, 676780230, 676743268, 676791782, 676766952, 676741358, 676765704, 676778672, 676745018, 676739418, 676771406, 676729452, 676784662, 676715180, 676774872, 676710562, 676706948, 676790164, 676719542,
676742176, 676786790, 676703926, 676794652, 676719472, 676714556, 676746574, 676733600, 676714730, 676737064, 676728568, 676749236, 676718016, 676775260, 676749018, 676711752, 676716154, 676793120, 676739268, 676774336, 676765624, 676741146, 676724948, 676743280, 676721704,
676780770, 676743648, 676744564, 676758506, 676772222, 676715650, 676731770, 676746926, 676742984, 676781134, 676735570, 676734330, 676745412, 676793480, 676779864, 676756526, 676730724, 676703892, 676718952, 676773478, 676721306, 676702132, 676723256, 676724906, 676772508,
676702852, 676707580, 676730134, 676700916, 676718036, 676786858, 676763210, 676786824, 676718136, 676776316, 676737664, 676783110, 676775664, 676732648, 676749262, 676721878, 676744526, 676757498, 676775848, 676781706, 676789472, 676792830, 676724524, 676762820, 676740184,
676706378, 676724604, 676770814, 676718996, 676721050, 676739884, 676744866, 676761226, 676767830, 676789146, 676754834, 676736104, 676794658, 676727746, 676766392, 676771134, 676767628, 676773650, 676743210, 676778674, 676742244, 676773226, 676727302, 676720532, 676711030,
676752754, 676761944, 676733906, 676761612, 676729286, 676752746, 676702656, 676761056, 676757064, 676738442, 676785674, 676734978, 676749458, 676731222, 676734568, 676723740, 676786158, 676702032, 676742662, 676715530, 676790572, 676717376, 676767302, 676777196, 676735422,
676699912, 676762992, 676791598, 676758392, 676762512, 676752718, 676739636, 676791140, 676719310, 676791296, 676732668, 676714796, 676719382, 676789904, 676751044, 676762808, 676760286, 676739220, 676733134, 676743296, 676743584, 676791076, 676787400, 676706372, 676771150,
676724318, 676755550, 676711914, 676744648, 676716396, 676753258, 676704802, 676762584, 676729316, 676794266, 676728288, 676741278, 676731056, 676697860, 676783130, 676720470, 676788094, 676745084, 676731320, 676721364, 676759742, 676789198, 676712306, 676725882, 676763816,
676735822, 676727946, 676758186, 676749716, 676772390, 676707822, 676746210, 676761328, 676789412, 676748328, 676721080, 676719354, 676725042, 676735890, 676705100, 676713464, 676721546, 676744100, 676753364, 676700428, 676778656, 676725282, 676708840, 676724462, 676761588,
676765612, 676763432, 676783332, 676718646, 676749600, 676757830, 676748112, 676731072, 676717844, 676726872, 676749908, 676746798, 676697656, 676772110, 676754574, 676708474, 676759826, 676709794, 676706048, 676764356, 676751466, 676759178, 676776630, 676735544, 676727676,
676734988, 676723144, 676728264, 676776802, 676753754, 676738038, 676776470, 676748406, 676731946, 676697170, 676732860, 676720804, 676712778, 676765230, 676712786, 676702994, 676725734, 676732112, 676760364, 676753618, 676735424, 676743166, 676759576, 676791734, 676741730,
676740418, 676761268, 676751598, 676774362, 676778566, 676728106, 676728460, 676764358, 676785716, 676782262, 676714992, 676758284, 676724578, 676766720, 676745696, 676735878, 676789758, 676777852, 676746120, 676718950, 676775912, 676778472, 676721814, 676741374, 676745644,
676770148, 676789726, 676695236, 676733400, 676770188, 676753200, 676726884, 676699982, 676756732, 676709732, 676775540, 676731022, 676710878, 676782382, 676751576, 676779866, 676765476, 676753876, 676714396, 676783878, 676772312, 676726012, 676741700, 676779154, 676724150,
676735072, 676763634, 676714966, 676723560, 676754440, 676726160, 676777320, 676790654, 676736198, 676741560, 676743676, 676699568, 676731728, 676720002, 676711170, 676771252, 676722592, 676748854, 676787996, 676696146, 676727630, 676727590, 676742508, 676704790, 676724226,
676758052, 676716166, 676773942, 676757422, 676742018, 676760742, 676730420, 676741740, 676728388, 676759946, 676787022, 676701734, 676753550, 676775298, 676774896, 676711092, 676767566, 676707384, 676765448, 676747370, 676757002, 676784964, 676737210, 676738942, 676705006,
676731052, 676751470, 676712068, 676716160, 676772596, 676759262, 676789940, 676749630, 676723306, 676788774, 676709132, 676711598, 676757722, 676778098, 676775908, 676764890, 676772608, 676754592, 676754418, 676755948, 676767346, 676750614, 676721058, 676780186, 676787272,
676787312, 676749744, 676742712, 676758190, 676727394, 676792644, 676726812, 676731208, 676790862, 676739408, 676776236, 676699258, 676743540, 676757462, 676742068, 676778866, 676766912, 676776776, 676794586, 676745348, 676714642, 676784932, 676730824, 676720658, 676728296,
676758558, 676760032, 676696388, 676728072, 676717210, 676755978, 676766292, 676783614, 676726972, 676718298, 676723712, 676784238, 676756660, 676736680, 676752198, 676760900, 676730700, 676753274, 676737920, 676752864, 676766304, 676771152, 676749556, 676732304, 676740512,
676713228, 676706680, 676773522, 676752298, 676761716, 676778088, 676709378, 676709886, 676770594, 676706174, 676714296, 676758316, 676712804, 676726110, 676756578, 676729026, 676720912, 676749486, 676721786, 676735516, 676765488, 676718730, 676752520, 676738040, 676747746,
676773016, 676760014, 676760842, 676698100, 676714196, 676744884, 676755924, 676791376, 676724970, 676752916, 676720702, 676753362, 676737828, 676723826, 676738296, 676703724, 676778524, 676709084, 676710416, 676792100, 676708966, 676750868, 676793376, 676792810, 676721384,
676732458, 676711660, 676740598, 676725392, 676707138, 676733764, 676735772, 676729216, 676719318, 676777488, 676718624, 676764476, 676730564, 676719356, 676768860, 676786102, 676790984, 676764288, 676725220, 676735478, 676713426, 676735670, 676792928, 676747232, 676782138,
676737126, 676711188, 676731604, 676763050, 676788430, 676732806, 676724758, 676706400, 676782408, 676723680, 676785970, 676790928, 676736010, 676788276, 676716204, 676728152, 676753994, 676727060, 676765018, 676781930, 676794154, 676725574, 676705106, 676774534, 676777102,
676785266, 676700904, 676779614, 676749292, 676712470, 676731322, 676731414, 676713012, 676700232, 676779320, 676726242, 676729504, 676750700, 676713414, 676726084, 676734508, 676738478, 676706604, 676729826, 676724520, 676730194, 676724342, 676744602, 676761128, 676792222,
676725064, 676749186, 676741450, 676738136, 676731028, 676785634, 676754258, 676761802, 676762976, 676762926, 676729140, 676784814, 676715144, 676717288, 676758384, 676733892, 676721206, 676705906, 676753640, 676748032, 676756712, 676761340, 676741916, 676763074, 676709678,
676763004, 676712376, 676789888, 676771774, 676718538, 676701144, 676717962, 676781484, 676714656, 676761690, 676706916, 676752160, 676761806, 676712402, 676754442, 676794862, 676727050, 676716728, 676751422, 676769120, 676732682, 676786590, 676745474, 676742318, 676733578,
676714638, 676740360, 676715396, 676725382, 676746672, 676754622, 676738292, 676737098, 676758508, 676788440, 676723558, 676739438, 676770270, 676730038, 676726720, 676718428, 676733410, 676715140, 676763008, 676717960, 676760622, 676714254, 676788244, 676751990, 676779422,
676727102, 676749848, 676745376, 676749728, 676738058, 676771542, 676718678, 676706970, 676769824, 676732788, 676785606, 676740544, 676775370, 676759146, 676704888, 676754552, 676731678, 676757756, 676704860, 676753854, 676794106, 676732610, 676705668, 676779346, 676794458,
676773910, 676769712, 676780788, 676785416, 676763038, 676777718, 676714646, 676737996, 676740282, 676707156, 676773960, 676732656, 676769320, 676790638, 676710730, 676729328, 676792410, 676713600, 676742910, 676702700, 676704410, 676722020, 676705976, 676786700, 676772488,
676729274, 676739252, 676776112, 676788064, 676743850, 676759194, 676741512, 676752518, 676710046, 676792536, 676754496, 676699322, 676782264, 676721782, 676767590, 676700226, 676709660, 676748012, 676752672, 676792822, 676739594, 676708886, 676729874, 676735686, 676783324,
676725546, 676755354, 676773412, 676737206, 676786424, 676776962, 676770946, 676713194, 676721698, 676762364, 676729476, 676744844, 676765526, 676718960, 676793648, 676740878, 676732392, 676713892, 676731418, 676733658, 676759478, 676780388, 676781762, 676773758, 676709738,
676740042, 676751642, 676768576, 676746232, 676781194, 676751026, 676699470, 676710680, 676770010, 676754022, 676720518, 676739666, 676718174, 676781516, 676739558, 676715900, 676738294, 676742070, 676737008, 676767602, 676759304, 676779446, 676769418, 676734544, 676724658,
676776792, 676743736, 676759176, 676718374, 676723252, 676708692, 676772124, 676724446, 676759584, 676727042, 676728418, 676759220, 676789378, 676715450, 676781422, 676740872, 676776468, 676723396, 676761778, 676763430, 676718360, 676728142, 676752132, 676784006, 676721930,
676720536, 676769948, 676702476, 676744346, 676749644, 676755968, 676734860, 676791372, 676790346, 676751956, 676771520, 676747462, 676714742, 676744116, 676765154, 676761484, 676763542, 676744640, 676776234, 676751632, 676733446, 676749616, 676765940, 676729086, 676773988,
676731312, 676755706, 676712308, 676735524, 676706302, 676697324, 676794934, 676754926, 676706742, 676712796, 676715844, 676733908, 676749784, 676749172, 676730068, 676729122, 676715138, 676714666, 676749734, 676736338, 676724276, 676770644, 676751588, 676758592, 676748502,
676772240, 676750282, 676780060, 676730932, 676773786, 676726356, 676710656, 676767220, 676718090, 676740506, 676739850, 676780194, 676710572, 676708084, 676708204, 676742086, 676732550, 676739866, 676716830, 676730738, 676764552, 676761332, 676709064, 676705478, 676781724,
676731436, 676794474, 676755208, 676769330, 676786086, 676727604, 676718968, 676752772, 676784446, 676768932, 676717732, 676727216, 676783640, 676768734, 676745480, 676791986, 676728160, 676717710, 676763684, 676765770, 676734004, 676789318, 676758716, 676759754, 676724932,
676698960, 676762148, 676714932, 676723732, 676716356, 676708492, 676766396, 676743626, 676756776, 676727238, 676727814, 676767686, 676763550, 676725502, 676698878, 676753270, 676775890, 676719836, 676707662, 676777462, 676724642, 676777564, 676737392, 676743444, 676727602,
676792518, 676762748, 676759816, 676765512, 676725946, 676734870, 676726898, 676765122, 676780986, 676709076, 676784082, 676698822, 676759440, 676759024, 676766510, 676735190, 676773004, 676726404, 676749502, 676766186, 676747224, 676789782, 676756846, 676752960, 676734130,
676794162, 676708100, 676713522, 676785594, 676748920, 676710724, 676779428, 676772950, 676784306, 676792940, 676780440, 676751412, 676784050, 676702660, 676731038, 676734952, 676782342, 676738248, 676713738, 676713910, 676754700, 676779770, 676727326, 676752694, 676759156,
676742462, 676786840, 676768698, 676736876, 676704840, 676753336, 676770258, 676787556, 676718714, 676740850, 676743942, 676785902, 676748348, 676717588, 676750804, 676717132, 676757518, 676766516, 676717934, 676755738, 676739520, 676733398, 676760866, 676788242, 676713550,
676696804, 676727662, 676731344, 676766102, 676781010, 676782162, 676715344, 676753602, 676720758, 676790212, 676746908, 676715192, 676756192, 676750132, 676787140, 676773140, 676740886, 676778192, 676763522, 676744060, 676699388, 676782778, 676720970, 676790150, 676706286,
676793940, 676787228, 676726288, 676785472, 676729526, 676772914, 676720888, 676760634, 676774052, 676767882, 676715724, 676783686, 676721760, 676767508, 676726060, 676733054, 676788500, 676788802, 676708494, 676702036, 676758514, 676696374, 676792842, 676723194, 676716812,
676783510, 676730302, 676735142, 676742644, 676740900, 676747826, 676749364, 676790824, 676726726, 676740492, 676752300, 676752194, 676747166, 676777376, 676710888, 676770882, 676762884, 676764810, 676747938, 676757672, 676731194, 676729550, 676752738, 676791822, 676750424,
676783676, 676725892, 676730022, 676743466, 676776046, 676717932, 676783250, 676786244, 676753414, 676773300, 676717266, 676710458, 676763264, 676775360, 676739370, 676754238, 676706796, 676790296, 676786206, 676792820, 676748352, 676739462, 676784470, 676743800, 676785352,
676707502, 676721422, 676763932, 676736690, 676767062, 676756286, 676735402, 676786362, 676745822, 676766828, 676771880, 676778446, 676747200, 676792968, 676730428, 676711754, 676744266, 676759986, 676705838, 676709346, 676724364, 676787938, 676758726, 676726938, 676720902,
676758188, 676743984, 676751550, 676756080, 676738224, 676732360, 676753338, 676774734, 676770592, 676731792, 676727950, 676728432, 676780422, 676736840, 676782246, 676715094, 676719362, 676792736, 676789296, 676720312, 676761166, 676714322, 676711748, 676735992, 676739146,
676711352, 676717554, 676775004, 676774380, 676781702, 676760846, 676786314, 676775966, 676750034, 676780054, 676738914, 676751938, 676773122, 676773278, 676794846, 676700250, 676781366, 676727236, 676793372, 676794812, 676749110, 676784544, 676706448, 676715258, 676774008,
676755780, 676704498, 676733270, 676772574, 676779206, 676788342, 676737304, 676756708, 676794584, 676747790, 676706046, 676725618, 676753408, 676789860, 676789552, 676707428, 676742382, 676787166, 676762524, 676707632, 676759790, 676755290, 676772830, 676739318, 676774356,
676772098, 676744050, 676743816, 676794086, 676791306, 676715244, 676723616, 676737480, 676752794, 676756064, 676725816, 676762490, 676757680, 676707952, 676735562, 676736116, 676715884, 676734962, 676709054, 676781410, 676725388, 676776718, 676762530, 676746508, 676761694,
676727030, 676755500, 676737242, 676780960, 676729474, 676735120, 676705124, 676735344, 676781324, 676785188, 676728424, 676783070, 676709512, 676779550, 676718300, 676727072, 676721974, 676728540, 676786704, 676761238, 676704198, 676749420, 676716678, 676785296, 676768008,
676755474, 676733732, 676772518, 676766182, 676723172, 676743696, 676743012, 676704804, 676717404, 676764928, 676759376, 676788020, 676767638, 676775576, 676714782, 676775296, 676695272, 676747116, 676738484, 676757236, 676729084, 676739684, 676786804, 676760280, 676751002,
676730584, 676758426, 676721126, 676789554, 676737860, 676731950, 676754500, 676722088, 676725868, 676790114, 676742898, 676790722, 676738562, 676766886

Regulon: 676759228 targets
